AGORA2 Bacteroides ovatus ERR2230063: Drug metabolism
Organism: Bacteroides ovatus ERR2230063
9 reactions.

- H2O + Heparan sulfate degradation product 12 => D-glucuronate + Heparan sulfate degradation product 13 in the periplasm. Beta-glucuronidase, heparin degradation, periplasmatic, no gene assigned.
- 2 H2O + heparan sulfate proteoglycan => Glucosamine 2,6-sulfate + 2 H+ + Heparan sulfate degradation product 1 + Heparan sulfate degradation product 2 in the periplasm. Heparin Lyase I, extracellular, periplasmatic, no gene assigned.
- ATP [cytosol] + H2O [cytosol] + potassium [periplasm] => ADP [cytosol] + H+ [periplasm] + potassium [cytosol] + phosphate [cytosol]. H+/K+ Gastric/Non-Gastric P-ATPase And ABC ATPase, periplasmatic (EC 3.6.3.10, 3.6.3.12), no gene assigned.
- 2 H2O + Kestose (2 fru, 1 glc inulin-type fructo-oligosaccharide) => 2 D-Fructose + D-glucose in the periplasm. Beta-2-1 fructan degradation, extracellular, periplasmatic, no gene assigned.
- 4 H2O + Kestopentaose (4 fru, 1 glc inulin-type fructo-oligosaccharide) => 4 D-Fructose + D-glucose in the periplasm. Beta-2-1 fructan degradation, extracellular, periplasmatic, no gene assigned.
- 3 H2O + Kestotetraose (3 fru, 1 glc inulin-type fructo-oligosaccharide) => 3 D-Fructose + D-glucose in the periplasm. Beta-2-1 fructan degradation, extracellular, periplasmatic, no gene assigned.
- 139 H2O + Alpha-mannan, yeast, has a MW of about 25000 (PMID: 5461381), equals ~ 140 mannose units. ID according to iMM904 => 140 D-Mannose in the periplasm. Alpha-mannan degradation, extracellular, periplasmatic, no gene assigned.
- 527 H2O + Oat spelt xylan => 528 aldehydo-D-xylose in the periplasm. Xylan degradation, assumed extracellular, periplasmatic, no gene assigned.
- 1133 H2O + Xyloglucan => 6 L-arabinose + 60 L-fucose + 108 D-Galactose + 600 D-glucose + 360 aldehydo-D-xylose in the periplasm. Xyluglucan degradation, gut microbiota specific, periplasmatic, no gene assigned.